Protein homeostasis > autophagy > phagophore expansion > ATG8/12-activating E1 protein (ATG7)
Glycine max, MapMan bin assignment (PLAZA 5.0)

Identifier: 19.3.3.2
Parent bin: Protein homeostasis > autophagy > phagophore expansion

Genes assigned to this bin (1):
- ATG7 (autophagy-related protein ATG7)
